Organism: Tessaracoccus defluvii. Proteins placed by automatic annotation (unreviewed entries).

Member: D-alanine--D-alanine ligase (EC 6.3.2.4). Genes: ddl (H9L22_14520, A0A7H0H4E0), ddl (H9L22_03925, A0A7H0H7Q9)
  2 D-alanine + ATP = D-alanyl-D-alanine + ADP + phosphate + H(+) [RHEA:11224]
Member: UDP-N-acetylmuramate dehydrogenase (EC 1.3.1.98). Genes: murB (H9L22_01480, A0A7H0H6N4)
  UDP-N-acetyl-alpha-D-muramate + NADP(+) = UDP-N-acetyl-3-O-(1-carboxyvinyl)-alpha-D-glucosamine + NADPH + H(+) [RHEA:12248]
Member: UDP-N-acetylmuramoyl-L-alanine--D-glutamate ligase (EC 6.3.2.9). Genes: murD (H9L22_06810, A0A7H0H904)
  UDP-N-acetyl-alpha-D-muramoyl-L-alanine + D-glutamate + ATP = UDP-N-acetyl-alpha-D-muramoyl-L-alanyl-D-glutamate + ADP + phosphate + H(+) [RHEA:16429]
Member: UDP-N-acetylmuramate--L-alanine ligase (EC 6.3.2.8). Genes: murC (H9L22_06795, A0A7H0HAE5)
  UDP-N-acetyl-alpha-D-muramate + L-alanine + ATP = UDP-N-acetyl-alpha-D-muramoyl-L-alanine + ADP + phosphate + H(+) [RHEA:23372]
Member: UDP-N-acetylmuramoyl-tripeptide--D-alanyl-D-alanine ligase (EC 6.3.2.10). Genes: murF (H9L22_06820, A0A7H0H906)
  D-alanyl-D-alanine + UDP-N-acetyl-alpha-D-muramoyl-L-alanyl-gamma-D-glutamyl-meso-2,6-diaminopimelate + ATP = UDP-N-acetyl-alpha-D-muramoyl-L-alanyl-gamma-D-glutamyl-meso-2,6-diaminopimeloyl-D-alanyl-D-alanine + ADP + phosphate + H(+) [RHEA:28374]
Member: phospho-N-acetylmuramoyl-pentapeptide-transferase (EC 2.7.8.13). Genes: mraY (H9L22_06815, A0A7H0H905)
  UDP-N-acetyl-alpha-D-muramoyl-L-alanyl-gamma-D-glutamyl-meso-2,6-diaminopimeloyl-D-alanyl-D-alanine + di-trans,octa-cis-undecaprenyl phosphate = di-trans,octa-cis-undecaprenyl diphospho-N-acetyl-alpha-D-muramoyl-L-alanyl-D-glutamyl-meso-2,6-diaminopimeloyl-D-alanyl-D-alanine + UMP [RHEA:28386]
Member: undecaprenyldiphospho-muramoylpentapeptide beta-N-acetylglucosaminyltransferase (EC 2.4.1.227). Genes: murG (H9L22_06800, A0A7H0H902)
  di-trans,octa-cis-undecaprenyl diphospho-N-acetyl-alpha-D-muramoyl-L-alanyl-D-glutamyl-meso-2,6-diaminopimeloyl-D-alanyl-D-alanine + UDP-N-acetyl-alpha-D-glucosamine = di-trans,octa-cis-undecaprenyl diphospho-[N-acetyl-alpha-D-glucosaminyl-(1->4)]-N-acetyl-alpha-D-muramoyl-L-alanyl-D-glutamyl-meso-2,6-diaminopimeloyl-D-alanyl-D-alanine + UDP + H(+) [RHEA:31227]
Other members. Genes: H9L22_02725 (A0A7H0H769), H9L22_12790 (A0A7H0HAN9)

Pathway: peptidoglycan biosynthesis (cell wall biogenesis) in Tessaracoccus defluvii.
